Protein translocation > mitochondrion > outer mitochondrion membrane TOM translocation system > component OM64
Populus trichocarpa, MapMan bin assignment (PLAZA 5.0)

Identifier: 23.2.1.7
Parent bin: Protein translocation > mitochondrion > outer mitochondrion membrane TOM translocation system

Genes assigned to this bin (1):
- LOC7473024 (outer envelope protein 64, mitochondrial)
